Murein Recycling in Gayadomonas joobiniege G7
Subsystem of EMBL GEMs Gayadomonas joobiniege G7, a genome-scale metabolic model of Gayadomonas joobiniege G7. It holds 23 reactions and 18 genes.
The model file names no subsystems; reactions are grouped by the subsystem or pathway that their identifiers have in BiGG, VMH, KEGG or MetaCyc, so a group may be only a fragment of its pathway.

1. Murein D,D-endopeptidase (murein4px4px4p) (periplasm) (MDDEP4pp)
   H2O + Three disacharide linked murein units (tetrapeptide crosslinked tetrapeptide (A2pm->D-ala) & tetrapeptide corsslinked tetrapeptide (A2pm->D-ala)) (middle of chain) => Three disacharide linked murein units (tetrapeptide crosslinked tetrapeptide (A2pm->D-ala), one uncrosslinked tetrapaptide) (middle of chain)  (periplasm)

2. Murein lytic transglycosylase (murein4px4p4p) (periplasm) (MLTGY4pp)
   Three disacharide linked murein units (tetrapeptide crosslinked tetrapeptide (A2pm->D-ala), one uncrosslinked tetrapaptide) (middle of chain) => N-Acetyl-D-glucosamine(anhydrous)N-Acetylmuramyl-tetrapeptide + Two disacharide linked murein units, tetrapeptide corsslinked tetrapeptide (A2pm->D-ala) (middle of chain)  (periplasm)
   Genes: WP_017443785.1 or WP_017444568.1 or WP_017445083.1 or WP_017445626.1 or WP_017445946.1 or WP_026052611.1

3. GlcNAc-anhMurNAc tetrapeptide transport in via proton symport (periplasm) (AGM4Pt2pp)
   N-Acetyl-D-glucosamine(anhydrous)N-Acetylmuramyl-tetrapeptide [periplasm] + H+ [periplasm] => N-Acetyl-D-glucosamine(anhydrous)N-Acetylmuramyl-tetrapeptide [cytosol] + H+ [cytosol]
   Genes: WP_040459232.1

4. N-Acetyl-D-glucosamine(anhydrous)N-Acetylmuramyl-tetrapeptide amidase (AGM4PA)
   N-Acetyl-D-glucosamine(anhydrous)N-Acetylmuramyl-tetrapeptide + H2O => L-alanine-D-glutamate-meso-2,6-diaminoheptanedioate-D-alanine + N-Acetyl-D-glucosamine(anhydrous)N-Acetylmuramic acid  (cytosol)
   Genes: WP_017446058.1

5. UDP-N-acetylmuramate:L-alanyl-gamma-D-glutamyl-meso-diaminopimelate-D-alanine ligase (UM4PL)
   L-alanine-D-glutamate-meso-2,6-diaminoheptanedioate-D-alanine + ATP + UDP-N-acetylmuramate => ADP + H+ + Phosphate + UDP-N-acetylmuramoyl-L-alanyl-D-gamma-glutamyl-meso-2,6-diaminopimelate-D-alanine  (cytosol)
   Genes: WP_026052582.1

6. UDP-N-acetylmuramoyl-L-alanyl-D-gamma-glutamyl-meso-2,6-diaminopimelate-D-alanine L,D-carboxypeptidase (UM4PCP)
   H2O + UDP-N-acetylmuramoyl-L-alanyl-D-gamma-glutamyl-meso-2,6-diaminopimelate-D-alanine => D-Alanine + UDP-N-acetylmuramoyl-L-alanyl-D-gamma-glutamyl-meso-2,6-diaminopimelate  (cytosol)

7. N-Acetyl-D-glucosamine(anhydrous)N-Acetylmuramyl beta -1,4-N-acetylglucosaminidase (AGMH)
   N-Acetyl-D-glucosamine(anhydrous)N-Acetylmuramic acid + H2O => N-Acetyl-D-glucosamine + 1,6-anhydrous-N-Acetylmuramate  (cytosol)
   Genes: WP_017445483.1

8. N-acetylglucosamine kinase (ACGAMK), EC 2.7.1.59
   N-Acetyl-D-glucosamine + ATP => N-Acetyl-D-glucosamine 6-phosphate + ADP + H+  (cytosol)

9. 1,6-anhydrous-N-Acetylmuramate kinase (ANHMK)
   1,6-anhydrous-N-Acetylmuramate + ATP + H2O => N-acetylmuramate 6-phosphate + ADP + H+  (cytosol)
   Genes: WP_017446096.1

10. N-Acetyl-D-glucosamine(anhydrous)N-Acetylmuramyl-tetrapeptide beta -1,4-N-acetylglucosaminidase (AGM4PH)
   N-Acetyl-D-glucosamine(anhydrous)N-Acetylmuramyl-tetrapeptide + H2O => N-Acetyl-D-glucosamine + 1,6-anhydrous-N-Acetylmuramyl-tetrapeptide  (cytosol)
   Genes: WP_017445483.1

11. Anhydrous-N-Acetylmuramyl-tetrapeptide amidase (AM4PA)
   1,6-anhydrous-N-Acetylmuramyl-tetrapeptide + H2O => L-alanine-D-glutamate-meso-2,6-diaminoheptanedioate-D-alanine + 1,6-anhydrous-N-Acetylmuramate  (cytosol)
   Genes: WP_017446058.1

12. Murein D,D-endopeptidase (murein4px4p) (periplasm) (MDDEP1pp)
   H2O + Two disacharide linked murein units, tetrapeptide corsslinked tetrapeptide (A2pm->D-ala) (middle of chain) => Two linked disacharide tetrapeptide murein units (uncrosslinked, middle of chain)  (periplasm)

13. Murein lytic transglycosylase (murein4p4p) (periplasm) (MLTGY1pp)
   Two linked disacharide tetrapeptide murein units (uncrosslinked, middle of chain) => 2 N-Acetyl-D-glucosamine(anhydrous)N-Acetylmuramyl-tetrapeptide  (periplasm)
   Genes: WP_017443785.1 or WP_017444568.1 or WP_017445083.1 or WP_017445626.1 or WP_017445946.1 or WP_026052611.1

14. Murein L,D-endopeptidase (murein5px3p) (periplasm) (MLDEP2pp)
   H2O + Two disacharide linked murein units, pentapeptide corsslinked tripeptide (A2pm->A2pm) (middle of chain) => Two linked disacharide pentapeptide and tripeptide murein units (uncrosslinked, middle of chain)  (periplasm)
   Genes: WP_017443840.1 or WP_017444034.1 or WP_017444419.1 or WP_017444871.1 or WP_017445307.1 or WP_017446095.1

15. Murein lytic transglycosylase (murein4p3p) (periplasm) (MLTGY2pp)
   Two linked disacharide tetrapeptide and tripeptide murein units (uncrosslinked, middle of chain) => N-Acetyl-D-glucosamine(anhydrous)N-Acetylmuramyl-tripeptide + N-Acetyl-D-glucosamine(anhydrous)N-Acetylmuramyl-tetrapeptide  (periplasm)
   Genes: WP_017443785.1 or WP_017444568.1 or WP_017445083.1 or WP_017445626.1 or WP_017445946.1 or WP_026052611.1

16. N-Acetyl-D-glucosamine(anhydrous)N-Acetylmuramyl-tripeptide amidase (periplasm) (AGM3PApp)
   N-Acetyl-D-glucosamine(anhydrous)N-Acetylmuramyl-tripeptide + H2O => L-alanine-D-glutamate-meso-2,6-diaminoheptanedioate + N-Acetyl-D-glucosamine(anhydrous)N-Acetylmuramic acid  (periplasm)
   Genes: WP_017443726.1

17. GlcNAc-anhMurNAc transport in via proton symport (periplasm) (AGMt2pp)
   N-Acetyl-D-glucosamine(anhydrous)N-Acetylmuramic acid [periplasm] + H+ [periplasm] => N-Acetyl-D-glucosamine(anhydrous)N-Acetylmuramic acid [cytosol] + H+ [cytosol]
   Genes: WP_040459232.1

18. GlcNAc-anhMurNAc tripeptide transport in via proton symport (periplasm) (AGM3Pt2pp)
   N-Acetyl-D-glucosamine(anhydrous)N-Acetylmuramyl-tripeptide [periplasm] + H+ [periplasm] => N-Acetyl-D-glucosamine(anhydrous)N-Acetylmuramyl-tripeptide [cytosol] + H+ [cytosol]
   Genes: WP_040459232.1

19. N-Acetyl-D-glucosamine(anhydrous)N-Acetylmuramyl-tripeptide amidase (AGM3PA)
   N-Acetyl-D-glucosamine(anhydrous)N-Acetylmuramyl-tripeptide + H2O => L-alanine-D-glutamate-meso-2,6-diaminoheptanedioate + N-Acetyl-D-glucosamine(anhydrous)N-Acetylmuramic acid  (cytosol)
   Genes: WP_017446058.1

20. UDP-N-acetylmuramate:L-alanyl-gamma-D-glutamyl-meso-diaminopimelate ligase (UM3PL)
   L-alanine-D-glutamate-meso-2,6-diaminoheptanedioate + ATP + UDP-N-acetylmuramate => ADP + H+ + Phosphate + UDP-N-acetylmuramoyl-L-alanyl-D-gamma-glutamyl-meso-2,6-diaminopimelate  (cytosol)
   Genes: WP_026052582.1

21. N-Acetyl-D-glucosamine(anhydrous)N-Acetylmuramyl-tripeptide beta -1,4-N-acetylglucosaminidase (AGM3PH)
   N-Acetyl-D-glucosamine(anhydrous)N-Acetylmuramyl-tripeptide + H2O => N-Acetyl-D-glucosamine + 1,6-anhydrous-N-Acetylmuramyl-tripeptide  (cytosol)
   Genes: WP_017445483.1

22. Anhydrous-N-Acetylmuramyl-tripeptide amidase (AM3PA)
   1,6-anhydrous-N-Acetylmuramyl-tripeptide + H2O => L-alanine-D-glutamate-meso-2,6-diaminoheptanedioate + 1,6-anhydrous-N-Acetylmuramate  (cytosol)
   Genes: WP_017446058.1

23. Murein lytic transglycosylase (murein3p3p) (periplasm) (MLTGY3pp)
   Two linked disacharide tripeptide murein units (uncrosslinked, middle of chain) => 2 N-Acetyl-D-glucosamine(anhydrous)N-Acetylmuramyl-tripeptide  (periplasm)
   Genes: WP_017443785.1 or WP_017444568.1 or WP_017445083.1 or WP_017445626.1 or WP_017445946.1 or WP_026052611.1

Genes: WP_017446058.1, WP_017443726.1, WP_017445483.1, WP_040459232.1, WP_017446096.1, WP_017443840.1, WP_017444034.1, WP_017444419.1, WP_017444871.1, WP_017445307.1, WP_017446095.1, WP_017443785.1, WP_017444568.1, WP_017445083.1, WP_017445626.1, WP_017445946.1, WP_026052611.1, WP_026052582.1